A KEGG organism pathway
Organism: Auricularia subglabra (Eukaryotes > Fungi > Basidiomycetes > Agaricomycetes)
The steps and any description are KEGG's general ones. This genome's genes are matched to them by orthology.

[Reactions]
  (3S)-3-Hydroxyadipyl-CoA => 3-Oxoadipyl-CoA. (3S)-3-Hydroxyadipyl-CoA + NAD+ <=> 3-Oxoadipyl-CoA + NADH + H+ (R06941, EC 1.1.1.157). Catalysed by 3-hydroxybutyryl-CoA dehydrogenase: AURDEDRAFT_102750.
  Phenylpyruvate <=> L-Phenylalanine. L-Phenylalanine + 2-Oxoglutarate <=> Phenylpyruvate + L-Glutamate (R00694, EC 2.6.1.1, 2.6.1.5, 2.6.1.57, 2.6.1.9). Catalysed by histidinol-phosphate aminotransferase: AURDEDRAFT_92770; aromatic amino acid aminotransferase I / 2-aminoadipate transaminase: AURDEDRAFT_114554, AURDEDRAFT_116968, AURDEDRAFT_130695, AURDEDRAFT_147363, AURDEDRAFT_54486, AURDEDRAFT_75410, AURDEDRAFT_93142; aspartate aminotransferase, cytoplasmic: AURDEDRAFT_180660; aspartate aminotransferase, mitochondrial: AURDEDRAFT_111475.
  Phenylpyruvate <=> 2-Hydroxy-3-phenylpropenoate (R01378, EC 5.3.2.1). Catalysed by phenylpyruvate tautomerase: AURDEDRAFT_116659, AURDEDRAFT_133858, AURDEDRAFT_138911, AURDEDRAFT_173029.
  2-Phenylacetamide => Phenylacetic acid. 2-Phenylacetamide + H2O <=> Phenylacetic acid + Ammonia (R02540, EC 3.5.1.4). Catalysed by amidase: AURDEDRAFT_114575, AURDEDRAFT_117373, AURDEDRAFT_134717, AURDEDRAFT_138155, AURDEDRAFT_158878, AURDEDRAFT_75362, AURDEDRAFT_89404.
  L-Phenylalanine => trans-Cinnamate. L-Phenylalanine <=> trans-Cinnamate + Ammonia (R00697, EC 4.3.1.24). Catalysed by phenylalanine ammonia-lyase: AURDEDRAFT_113627, AURDEDRAFT_115168, AURDEDRAFT_117508, AURDEDRAFT_73911.
  L-Phenylalanine => Phenethylamine. L-Phenylalanine <=> Phenethylamine + CO2 (R00699, EC 4.1.1.28). Catalysed by aromatic-L-amino-acid/L-tryptophan decarboxylase: AURDEDRAFT_162130.
  Phenethylamine <=> Phenylacetaldehyde. Phenethylamine + Oxygen + H2O <=> Phenylacetaldehyde + Ammonia + Hydrogen peroxide (R02613, EC 1.4.3.21). Catalysed by primary-amine oxidase: AURDEDRAFT_115401, AURDEDRAFT_72211.

The pathway described above: Phenylalanine metabolism - Auricularia subglabra
KEGG pathway adl00360
Class: Metabolism > Amino acid metabolism
